Monobactam biosynthesis - Turicimonas muris YL45
KEGG pathway tmuy00261
Organism: Turicimonas muris YL45 (Prokaryotes > Bacteria > Betaproteobacteria > Burkholderiales)
Derived from the reference map by orthology, which does not show that the pathway is active here.
Only part of this genome's gene assignments is listed here.
Class: Metabolism > Biosynthesis of other secondary metabolites

Reactions
  (2S,4S)-4-Hydroxy-2,3,4,5-tetrahydrodipicolinate => 2,3,4,5-Tetrahydrodipicolinate. 2,3,4,5-Tetrahydrodipicolinate + NAD+ + H2O <=> (2S,4S)-4-Hydroxy-2,3,4,5-tetrahydrodipicolinate + NADH + H+ (R04198, EC 1.17.1.8). Catalysed by 4-hydroxy-tetrahydrodipicolinate reductase: dapB (I5Q81_10305).
  (2S,4S)-4-Hydroxy-2,3,4,5-tetrahydrodipicolinate => 2,3,4,5-Tetrahydrodipicolinate. 2,3,4,5-Tetrahydrodipicolinate + NADP+ + H2O <=> (2S,4S)-4-Hydroxy-2,3,4,5-tetrahydrodipicolinate + NADPH + H+ (R04199, EC 1.17.1.8). Catalysed by 4-hydroxy-tetrahydrodipicolinate reductase: dapB.
